Pyridoxine 5'-phosphate biosynthesis in Pseudoatta argentina

Class: Cofactor biosynthesis. Proteins placed by automatic annotation (unreviewed entries).

Other members. Genes: G6Z78_0000671 (A0A836F712)
